5-phospho-alpha-D-ribose 1-diphosphate biosynthesis in Hippocampus comes

Class: Metabolic intermediate biosynthesis. Proteins placed by automatic annotation (unreviewed entries).

Sub-pathway: 5-phospho-alpha-D-ribose 1-diphosphate from D-ribose 5-phosphate (route I)
Step 1 of 1: ribose-phosphate diphosphokinase (EC 2.7.6.1). Genes: ENSHCOG00000010342.1 (A0A3Q2Z8Z7)
  D-ribose 5-phosphate + ATP = 5-phospho-alpha-D-ribose 1-diphosphate + AMP + H(+) [RHEA:15609]

Not placed at a step:
Other members. Genes: ENSHCOG00000002869.1 (A0A3Q2XE55)
